# Phytohormone action > strigolactone > biosynthesis > oxidoreductase (LBO)

Organism: Solanum lycopersicum
Source: MapMan bin assignment (MapMan store resource 539)

Genes assigned to this bin (1):
- LOC101266862 (protein LATERAL BRANCHING OXIDOREDUCTASE 1)

Identifier: 11.9.1.5
Parent bin: Phytohormone action > strigolactone > biosynthesis
